Coenzyme metabolism > chlorophyll metabolism > chlorophyll catabolism > PAO-phyllobilin pathway > pheophytin pheophorbide hydrolase (PPH)
Asparagus officinalis, MapMan bin assignment (PLAZA 5.0)

Identifier: 7.13.2.5.2
Parent bin: Coenzyme metabolism > chlorophyll metabolism > chlorophyll catabolism > PAO-phyllobilin pathway

Genes assigned to this bin (1):
- evm.TU.AsparagusV1_02.1910.V1.1
